Valine, leucine, and isoleucine metabolism in Sodalis praecaptivus HS1
Subsystem of EMBL GEMs Sodalis praecaptivus HS1, a genome-scale metabolic model of Sodalis praecaptivus HS1. It holds 16 reactions and 19 genes.
The model file names no subsystems; reactions are grouped by the subsystem or pathway that their identifiers have in BiGG, VMH, KEGG or MetaCyc, so a group may be only a fragment of its pathway.

1. Dihydroxy-acid dehydratase (2,3-dihydroxy-3-methylbutanoate), EC 4.2.1.9
   (R)-2,3-Dihydroxy-3-methylbutanoate -> 3-Methyl-2-oxobutanoate + H2O  (cytosol)
   Genes: WP_025420543.1 or WP_025423262.1

2. 2-isopropylmalate synthase, EC 2.3.3.13
   3-Methyl-2-oxobutanoate + Acetyl-CoA + H2O -> 3-Carboxy-3-hydroxy-4-methylpentanoate + CoA + H+  (cytosol)
   Genes: WP_025423492.1

3. 2-isopropylmalate hydratase, EC 4.2.1.33
   2-Isopropylmaleate + H2O <-> 3-Carboxy-3-hydroxy-4-methylpentanoate  (cytosol)
   Genes: WP_025423494.1 and WP_025423495.1

4. Valine transaminase, EC 2.6.1.6
   2-Oxoglutarate + L-Valine <-> 3-Methyl-2-oxobutanoate + L-Glutamate  (cytosol)
   Genes: WP_025420542.1

5. Valine-pyruvate aminotransferase, EC 2.6.1.66
   3-Methyl-2-oxobutanoate + L-Alanine -> Pyruvate + L-Valine  (cytosol)
   Genes: WP_025244187.1 or WP_025420360.1

6. 2-aceto-2-hydroxybutanoate synthase, EC 2.2.1.6
   2-Oxobutanoate + H+ + Pyruvate -> (S)-2-Aceto-2-hydroxybutanoate + CO2  (cytosol)
   Genes: WP_025423490.1 and WP_025423491.1

7. Ketol-acid reductoisomerase (2-Acetolactate), EC 1.1.1.86
   (S)-2-Aceto-2-hydroxybutanoate + H+ + NADPH <-> (R)-2,3-Dihydroxy-3-methylpentanoate + NADP+  (cytosol)
   Genes: WP_025420546.1

8. Dihydroxy-acid dehydratase (2,3-dihydroxy-3-methylpentanoate), EC 4.2.1.9
   (R)-2,3-Dihydroxy-3-methylpentanoate -> (S)-3-Methyl-2-oxopentanoate + H2O  (cytosol)
   Genes: WP_025420543.1 or WP_025423262.1

9. Isoleucine transaminase, EC 2.6.1.42
   2-Oxoglutarate + L-Isoleucine <-> (S)-3-Methyl-2-oxopentanoate + L-Glutamate  (cytosol)
   Genes: WP_025420542.1

10. Leucine transaminase (irreversible), EC 2.6.1.67
   4-Methyl-2-oxopentanoate + L-Glutamate -> 2-Oxoglutarate + L-Leucine  (cytosol)
   Genes: WP_025420542.1 or WP_025423960.1

11. Acetolactate synthase, EC 2.2.1.6
   H+ + 2 Pyruvate -> (S)-2-Acetolactate + CO2  (cytosol)
   Genes: WP_025421794.1 or (WP_025420540.1 and WP_025420541.1) or (WP_025423490.1 and WP_025423491.1)

12. Ketol-acid reductoisomerase (2,3-dihydroxy-3-methylbutanoate), EC 1.1.1.86
   (R)-2,3-Dihydroxy-3-methylbutanoate + NADP+ <-> (S)-2-Acetolactate + H+ + NADPH  (cytosol)
   Genes: WP_025420546.1

13. 3-isopropylmalate dehydrogenase, EC 1.1.1.85
   3-Carboxy-2-hydroxy-4-methylpentanoate + NAD+ -> 3-Carboxy-4-methyl-2-oxopentanoate + H+ + NADH  (cytosol)
   Genes: WP_025423493.1

14. 2-Oxo-4-methyl-3-carboxypentanoate decarboxylation, EC 1.1.1.85
   3-Carboxy-4-methyl-2-oxopentanoate + H+ -> 4-Methyl-2-oxopentanoate + CO2  (cytosol)
   Genes: WP_025423493.1 (can also be spontaneous)

15. 3-isopropylmalate dehydratase, EC 4.2.1.33
   3-Carboxy-2-hydroxy-4-methylpentanoate <-> 2-Isopropylmaleate + H2O  (cytosol)
   Genes: WP_025423494.1 and WP_025423495.1

16. L-threonine deaminase, EC 4.3.1.19
   L-Threonine -> 2-Oxobutanoate + Ammonium  (cytosol)
   Genes: WP_025420544.1 or WP_025421968.1 or WP_025423929.1

Genes: WP_025423490.1, WP_025423491.1, WP_025421794.1, WP_025420540.1, WP_025420541.1, WP_025420543.1, WP_025423262.1, WP_025420542.1, WP_025423493.1, WP_025423494.1, WP_025423495.1, WP_025423492.1, WP_025420546.1, WP_025423960.1, WP_025420544.1, WP_025421968.1, WP_025423929.1, WP_025244187.1, WP_025420360.1